# Valine, leucine and isoleucine biosynthesis - Ralstonia pseudosolanacearum GMI1000
KEGG pathway rso00290
Organism: Ralstonia pseudosolanacearum GMI1000 (Prokaryotes > Bacteria > Betaproteobacteria > Ralstonia)
Genes are placed on KEGG's reference pathway by orthology. The organism may not use every step.
Class: Metabolism > Amino acid metabolism

Valine/isoleucine biosynthesis, pyruvate => valine / 2-oxobutanoate => isoleucine (module M00019, complete in this genome):
(1) Pyruvate => (S)-2-Acetolactate. (S)-2-Acetolactate + CO2 <=> 2 Pyruvate (R00226, EC 2.2.1.6). Catalysed by acetolactate synthase I/II/III large subunit: ilvI (RSc2077), ilvG (RSc1353); acetolactate synthase I/III small subunit: ilvH (RSc2076).
(2) (S)-2-Acetolactate <=> 3-Hydroxy-3-methyl-2-oxobutanoic acid (R05071, EC 1.1.1.86). Catalysed by ketol-acid reductoisomerase: ilvC (RSc2075).
(3) 3-Hydroxy-3-methyl-2-oxobutanoic acid <=> (R)-2,3-Dihydroxy-3-methylbutanoate. (R)-2,3-Dihydroxy-3-methylbutanoate + NADP+ <=> 3-Hydroxy-3-methyl-2-oxobutanoic acid + NADPH + H+ (R04440, EC 1.1.1.86). Catalysed by ketol-acid reductoisomerase: ilvC.
* Alternative to steps 2-3: (S)-2-Acetolactate => (R)-2,3-Dihydroxy-3-methylbutanoate. (R)-2,3-Dihydroxy-3-methylbutanoate + NADP+ <=> (S)-2-Acetolactate + NADPH + H+ (R04439, EC 1.1.1.86). Catalysed by ketol-acid reductoisomerase: ilvC.
(4) (R)-2,3-Dihydroxy-3-methylbutanoate => 3-Methyl-2-oxobutanoic acid. (R)-2,3-Dihydroxy-3-methylbutanoate <=> 3-Methyl-2-oxobutanoic acid + H2O (R04441, EC 4.2.1.9). Catalysed by dihydroxy-acid dehydratase: ilvD (RSc2412).
(5) 3-Methyl-2-oxobutanoic acid => L-Valine. L-Valine + 2-Oxoglutarate <=> 3-Methyl-2-oxobutanoic acid + L-Glutamate (R01214, EC 2.6.1.42). Catalysed by branched-chain amino acid aminotransferase: ilvE3 (RSp1327), ilvE2 (RSp1358), RSc0567.
(6) New starting compound: 2-Oxobutanoate => (S)-2-Aceto-2-hydroxybutanoate. Pyruvate + 2-Oxobutanoate <=> (S)-2-Aceto-2-hydroxybutanoate + CO2 (R08648, EC 2.2.1.6). Catalysed by acetolactate synthase I/II/III large subunit: ilvI, ilvG; acetolactate synthase I/III small subunit: ilvH.
(7) (S)-2-Aceto-2-hydroxybutanoate <=> (R)-3-Hydroxy-3-methyl-2-oxopentanoate (R05069, EC 1.1.1.86). Catalysed by ketol-acid reductoisomerase: ilvC.
(8) (R)-3-Hydroxy-3-methyl-2-oxopentanoate <=> (R)-2,3-Dihydroxy-3-methylpentanoate. (R)-2,3-Dihydroxy-3-methylpentanoate + NADP+ <=> (R)-3-Hydroxy-3-methyl-2-oxopentanoate + NADPH + H+ (R05068, EC 1.1.1.86). Catalysed by ketol-acid reductoisomerase: ilvC.
(9) (R)-2,3-Dihydroxy-3-methylpentanoate => (S)-3-Methyl-2-oxopentanoic acid. (R)-2,3-Dihydroxy-3-methylpentanoate <=> (S)-3-Methyl-2-oxopentanoic acid + H2O (R05070, EC 4.2.1.9). Catalysed by dihydroxy-acid dehydratase: ilvD.
(10) (S)-3-Methyl-2-oxopentanoic acid => L-Isoleucine. L-Isoleucine + 2-Oxoglutarate <=> (S)-3-Methyl-2-oxopentanoic acid + L-Glutamate (R02199, EC 2.6.1.42). Catalysed by branched-chain amino acid aminotransferase: ilvE3, ilvE2, RSc0567.

Leucine biosynthesis, 2-oxoisovalerate => 2-oxoisocaproate (module M00432, complete in this genome):
(1) 3-Methyl-2-oxobutanoic acid + Acetyl-CoA => alpha-Isopropylmalate. alpha-Isopropylmalate + CoA <=> Acetyl-CoA + 3-Methyl-2-oxobutanoic acid + H2O (R01213, EC 2.3.3.13). Catalysed by 2-isopropylmalate synthase: leuA1 (RSc2072), leuA2 (RSp0322).
(2) alpha-Isopropylmalate <=> (2R,3S)-3-Isopropylmalate. alpha-Isopropylmalate <=> 2-Isopropylmaleate + H2O (R03968, EC 4.2.1.33). Catalysed by 3-isopropylmalate/(R)-2-methylmalate dehydratase large subunit: leuC (RSc1990); 3-isopropylmalate/(R)-2-methylmalate dehydratase small subunit: leuD (RSc1989). Then: (2R,3S)-3-Isopropylmalate <=> 2-Isopropylmaleate + H2O (R04001, EC 4.2.1.33). Catalysed by 3-isopropylmalate/(R)-2-methylmalate dehydratase large subunit: leuC; 3-isopropylmalate/(R)-2-methylmalate dehydratase small subunit: leuD.
(3) (2R,3S)-3-Isopropylmalate => 4-Methyl-2-oxopentanoate. (2R,3S)-3-Isopropylmalate + NAD+ <=> (2S)-2-Isopropyl-3-oxosuccinate + NADH + H+ (R04426, EC 1.1.1.85). Catalysed by 3-isopropylmalate dehydrogenase: leuB1 (RSc1988), leuB2 (RSp0329). Then: 4-Methyl-2-oxopentanoate + CO2 <=> (2S)-2-Isopropyl-3-oxosuccinate (R01652). Non-enzymatic.

Isoleucine biosynthesis, pyruvate => 2-oxobutanoate (module M00535, partly present):
(1) Pyruvate => (R)-2-Methylmalate. Reaction R07399. No gene is listed for this step.
(2) (R)-2-Methylmalate => 2-Methylmaleate. (R)-2-Methylmalate <=> 2-Methylmaleate + H2O (R03896, EC 4.2.1.35). Catalysed by 3-isopropylmalate/(R)-2-methylmalate dehydratase large subunit: leuC; 3-isopropylmalate/(R)-2-methylmalate dehydratase small subunit: leuD.
(3) 2-Methylmaleate => D-erythro-3-Methylmalate. 2-Methylmaleate + H2O <=> D-erythro-3-Methylmalate (R03898, EC 4.2.1.35). Catalysed by 3-isopropylmalate/(R)-2-methylmalate dehydratase large subunit: leuC; 3-isopropylmalate/(R)-2-methylmalate dehydratase small subunit: leuD.
(4) D-erythro-3-Methylmalate => 2-Oxobutanoate. 2-Oxobutanoate + CO2 + NADH + H+ <=> D-erythro-3-Methylmalate + NAD+ (R00994, EC 1.1.1.85). Catalysed by 3-isopropylmalate dehydrogenase: leuB1, leuB2.

Further reactions:
* L-Threonine => 2-Oxobutanoate. L-Threonine <=> 2-Oxobutanoate + Ammonia (R00996, EC 4.3.1.19). Catalysed by threonine dehydratase: ilvA (RSc0449), RSc0948.
* 3-Methyl-2-oxobutanoic acid <=> L-Valine. L-Valine + Pyruvate <=> 3-Methyl-2-oxobutanoic acid + L-Alanine (R01215, EC 2.6.1.66). Catalysed by alanine-synthesizing transaminase: RSc1326.
* L-Leucine <=> 4-Methyl-2-oxopentanoate. L-Leucine + 2-Oxoglutarate <=> 4-Methyl-2-oxopentanoate + L-Glutamate (R01090, EC 2.6.1.42). Catalysed by branched-chain amino acid aminotransferase: ilvE3, ilvE2, RSc0567.

Modules complete in this genome:
* Valine/isoleucine biosynthesis, pyruvate => valine / 2-oxobutanoate => isoleucine (M00019)
* Isoleucine biosynthesis, threonine => 2-oxobutanoate => isoleucine (M00570)
* Leucine biosynthesis, 2-oxoisovalerate => 2-oxoisocaproate (M00432)
